Pathway: Terpenoid backbone biosynthesis - Hungateiclostridiaceae bacterium KB18
KEGG pathway ruk00900
Organism: Hungateiclostridiaceae bacterium KB18 (Prokaryotes > Bacteria > Clostridia > unclassified Oscillospiraceae)
Genes are placed on KEGG's reference pathway by orthology. The organism may not use every step.
Class: Metabolism > Metabolism of terpenoids and polyketides

C5 isoprenoid biosynthesis, non-mevalonate pathway (module M00096, partly present):
1) D-Glyceraldehyde 3-phosphate + Pyruvate <=> 1-Deoxy-D-xylulose 5-phosphate. Pyruvate + D-Glyceraldehyde 3-phosphate <=> 1-Deoxy-D-xylulose 5-phosphate + CO2 (R05636, EC 2.2.1.7). Catalysed by 1-deoxy-D-xylulose-5-phosphate synthase: A4V00_17960.
2) 1-Deoxy-D-xylulose 5-phosphate => 2-C-Methyl-D-erythritol 4-phosphate. 2-C-Methyl-D-erythritol 4-phosphate + NADP+ <=> 1-Deoxy-D-xylulose 5-phosphate + NADPH + H+ (R05688, EC 1.1.1.267). Catalysed by 1-deoxy-D-xylulose-5-phosphate reductoisomerase: A4V00_16665.
3) 2-C-Methyl-D-erythritol 4-phosphate => 4-(Cytidine 5'-diphospho)-2-C-methyl-D-erythritol. 2-C-Methyl-D-erythritol 4-phosphate + CTP <=> 4-(Cytidine 5'-diphospho)-2-C-methyl-D-erythritol + Diphosphate (R05633, EC 2.7.7.60). Catalysed by 2-C-methyl-D-erythritol 4-phosphate cytidylyltransferase: A4V00_01745; 2-C-methyl-D-erythritol 4-phosphate cytidylyltransferase / 2-C-methyl-D-erythritol 2,4-cyclodiphosphate synthase: A4V00_12725.
4) 4-(Cytidine 5'-diphospho)-2-C-methyl-D-erythritol => 2-Phospho-4-(cytidine 5'-diphospho)-2-C-methyl-D-erythritol. 4-(Cytidine 5'-diphospho)-2-C-methyl-D-erythritol + ATP <=> 2-Phospho-4-(cytidine 5'-diphospho)-2-C-methyl-D-erythritol + ADP (R05634, EC 2.7.1.148). Catalysed by 4-diphosphocytidyl-2-C-methyl-D-erythritol kinase: A4V00_12775.
5) 2-Phospho-4-(cytidine 5'-diphospho)-2-C-methyl-D-erythritol => 2-C-Methyl-D-erythritol 2,4-cyclodiphosphate. 2-Phospho-4-(cytidine 5'-diphospho)-2-C-methyl-D-erythritol <=> 2-C-Methyl-D-erythritol 2,4-cyclodiphosphate + CMP (R05637, EC 4.6.1.12). Catalysed by 2-C-methyl-D-erythritol 4-phosphate cytidylyltransferase / 2-C-methyl-D-erythritol 2,4-cyclodiphosphate synthase: A4V00_12725.
6) 2-C-Methyl-D-erythritol 2,4-cyclodiphosphate => 1-Hydroxy-2-methyl-2-butenyl 4-diphosphate. 2-C-Methyl-D-erythritol 2,4-cyclodiphosphate + 2 Reduced ferredoxin <=> 1-Hydroxy-2-methyl-2-butenyl 4-diphosphate + H2O + 2 Oxidized ferredoxin (R08689, EC 1.17.7.1). Catalysed by (E)-4-hydroxy-3-methylbut-2-enyl-diphosphate synthase: A4V00_16675. Alternatively: 1-Hydroxy-2-methyl-2-butenyl 4-diphosphate + H2O + Oxidized flavodoxin <=> 2-C-Methyl-D-erythritol 2,4-cyclodiphosphate + Reduced flavodoxin (R10859, EC 1.17.7.3). Catalysed by (E)-4-hydroxy-3-methylbut-2-enyl-diphosphate synthase: A4V00_16675.
7) 1-Hydroxy-2-methyl-2-butenyl 4-diphosphate => Isopentenyl diphosphate. Reaction R05884. No gene is listed for this step.
8) Isopentenyl diphosphate <=> Dimethylallyl diphosphate. Reaction R01123. No gene is listed for this step.

C10-C20 isoprenoid biosynthesis, bacteria (module M00364, partly present):
1) Dimethylallyl diphosphate + Isopentenyl diphosphate => Geranyl diphosphate. Dimethylallyl diphosphate + Isopentenyl diphosphate <=> Diphosphate + Geranyl diphosphate (R01658, EC 2.5.1.1). Catalysed by geranylgeranyl diphosphate synthase, type II: A4V00_04365.
2) Geranyl diphosphate + Isopentenyl diphosphate => trans,trans-Farnesyl diphosphate. Geranyl diphosphate + Isopentenyl diphosphate <=> Diphosphate + trans,trans-Farnesyl diphosphate (R02003, EC 2.5.1.10). Catalysed by geranylgeranyl diphosphate synthase, type II: A4V00_04365.
3) trans,trans-Farnesyl diphosphate + Isopentenyl diphosphate => Geranylgeranyl diphosphate. trans,trans-Farnesyl diphosphate + Isopentenyl diphosphate <=> Diphosphate + Geranylgeranyl diphosphate (R02061, EC 2.5.1.29). Catalysed by geranylgeranyl diphosphate synthase, type II: A4V00_04365.

Further reactions:
* trans,trans-Farnesyl diphosphate => di-trans,poly-cis-Undecaprenyl diphosphate. trans,trans-Farnesyl diphosphate + 8 Isopentenyl diphosphate <=> di-trans,poly-cis-Undecaprenyl diphosphate + 8 Diphosphate (R06447, EC 2.5.1.31). Catalysed by undecaprenyl diphosphate synthase: A4V00_16650.
